EMBL GEMs Borrelia duttonii Ly: Transport, extracellular
Organism: Borrelia duttonii Ly
35 reactions and 8 genes.
The model file names no subsystems; reactions are grouped by the subsystem or pathway that their identifiers have in BiGG, VMH, KEGG or MetaCyc, so a group may be only a fragment of its pathway.

- Acetaldehyde [extracellular space] ⇌ Acetaldehyde [cytosol]. Acetaldehyde reversible transport, spontaneous (no gene).
- Phosphoenolpyruvate [cytosol] + N-Acetyl-D-mannosamine [extracellular space] → N-Acetyl-D-mannosamine 6-phosphate [cytosol] + Pyruvate [cytosol]. N-acetyl-D-mannosamine transport via PTS, no gene assigned.
- D Arabinose [extracellular space] ⇌ D Arabinose [cytosol]. D arabinose reversible transport, no gene assigned.
- L-Aspartate [extracellular space] + 2 H+ [extracellular space] → L-Aspartate [cytosol] + 2 H+ [cytosol]. Aspartate transport via proton symport (2 H), no gene assigned.
- Butyrate (n-C4:0) [extracellular space] + H+ [extracellular space] ⇌ Butyrate (n-C4:0) [cytosol] + H+ [cytosol]. Butyrate transport via proton symport, reversible, no gene assigned.
- Benzoate [extracellular space] ⇌ Benzoate [cytosol]. Benzoate transport (diffusion), spontaneous (no gene).
- Choline [extracellular space] + H+ [extracellular space] ⇌ Choline [cytosol] + H+ [cytosol]. Choline transport via proton symport, no gene assigned.
- CO2 [extracellular space] ⇌ CO2 [cytosol]. CO2 transporter via diffusion, spontaneous (no gene).
- Deoxyadenosine [extracellular space] + H+ [extracellular space] → Deoxyadenosine [cytosol] + H+ [cytosol]. Deoxyadenosine transport in via proton symport, no gene assigned.
- Deoxycytidine [extracellular space] + H+ [extracellular space] → Deoxycytidine [cytosol] + H+ [cytosol]. Deoxycytidine transport in via proton symport, no gene assigned.
- H+ [extracellular space] + D-Lactate [extracellular space] ⇌ H+ [cytosol] + D-Lactate [cytosol]. D lactate transport via proton symport, encoded by WP_012538351.1.
- Ethanolamine [extracellular space] ⇌ Ethanolamine [cytosol]. Ethanolamine transport via diffusion  extracellular, no gene assigned.
- D-Glyceraldehyde [extracellular space] ⇌ D-Glyceraldehyde [cytosol]. Glyceraldehyde facilitated diffusion, encoded by WP_012538005.1.
- Glycolate [extracellular space] + H+ [extracellular space] ⇌ Glycolate [cytosol] + H+ [cytosol]. Glycolate transport via proton symport, reversible, no gene assigned.
- Glycerol [cytosol] ⇌ Glycerol [extracellular space]. Glycerol transport via channel, encoded by WP_012538005.1.
- Guanine [extracellular space] + H+ [extracellular space] → Guanine [cytosol] + H+ [cytosol]. Guanine reversible transport via proton symport, encoded by WP_012538585.1 or WP_041177835.1.
- H2O [extracellular space] ⇌ H2O [cytosol]. H2O transport via diffusion, spontaneous (no gene).
- Hydrogen sulfide [extracellular space] ⇌ Hydrogen sulfide [cytosol]. H2St, spontaneous (no gene).
- H+ [extracellular space] + Hypoxanthine [extracellular space] → H+ [cytosol] + Hypoxanthine [cytosol]. Hypoxanthine reversible transport via proton symport, encoded by WP_012538585.1 or WP_041177835.1.
- Hypoxanthine [extracellular space] ⇌ Hypoxanthine [cytosol]. Hypoxanthine transport, no gene assigned.
- H+ [extracellular space] + Potassium [extracellular space] → H+ [cytosol] + Potassium [cytosol]. Potassium reversible transport  via proton symport, encoded by WP_012538463.1 or (WP_012538462.1 and WP_012538463.1).
- H+ [extracellular space] + L-Lactate [extracellular space] ⇌ H+ [cytosol] + L-Lactate [cytosol]. L lactate reversible transport via proton symport, no gene assigned.
- L-Lysine [extracellular space] ⇌ L-Lysine [cytosol]. LYStiDF, no gene assigned.
- Sodium [cytosol] + H+ [extracellular space] → H+ [cytosol] + Sodium [extracellular space]. Sodium proton antiporter  HNA is 11, encoded by WP_012538379.1.
- Ammonium [extracellular space] ⇌ Ammonium [cytosol]. Ammonia reversible transport, spontaneous (no gene).
- H+ [extracellular space] + NMN [extracellular space] → H+ [cytosol] + NMN [cytosol]. Nmntp, no gene assigned.
- O2 [extracellular space] ⇌ O2 [cytosol]. O2 transport  diffusion, spontaneous (no gene).
- Ornithine [extracellular space] ⇌ Ornithine [cytosol]. Ornithine transport via diffusion, no gene assigned.
- Sodium [extracellular space] + (R)-Pantothenate [extracellular space] ⇌ Sodium [cytosol] + (R)-Pantothenate [cytosol]. Pantothenate sodium symporter, encoded by WP_012538552.1.
- H+ [extracellular space] + Thiamin [extracellular space] → H+ [cytosol] + Thiamin [cytosol]. Thiamine transport in via proton symport, no gene assigned.
- Urea [extracellular space] ⇌ Urea [cytosol]. Urea transport via facilitate diffusion, encoded by WP_012538005.1.
- H+ [extracellular space] + Uridine [extracellular space] → H+ [cytosol] + Uridine [cytosol]. Uridine transport in via proton symport, no gene assigned.
- H+ [extracellular space] + Xanthosine [extracellular space] ⇌ H+ [cytosol] + Xanthosine [cytosol]. Xanthosine transport in via proton symport, no gene assigned.
- Succinate [cytosol] + Citrate [extracellular space] → Citrate [cytosol] + Succinate [extracellular space]. Citrate transport via succinate antiport, no gene assigned.
- H+ [extracellular space] + Succinate [extracellular space] ⇌ H+ [cytosol] + Succinate [cytosol]. Succinate transport via proton symport, no gene assigned.